MapMan bin: RNA biosynthesis > transcriptional regulation > transcription factor (SBP)
Species: Capsicum annuum
Database: MapMan bin assignment (PLAZA 5.0)
Identifier: 15.5.18
Parent bin: RNA biosynthesis > transcriptional regulation

Genes assigned to this bin (15):
CAN.G87.2 CAN.G627.7 CAN.G209.31 CAN.G305.41 CAN.G593.1 CAN.G100.32 CAN.G313.8 CAN.G1592.3 CAN.G1161.22 CAN.G162.43 CAN.G707.26 CAN.G529.23 CAN.G899.17 CAN.G163.8 CAN.G412.6
